Organism: Citrus clementina
Source: MapMan bin assignment (PLAZA 5.0)

Genes assigned to this bin (11):
LOC18034265, LOC18034685, LOC18037432, LOC18037503, LOC18040828, LOC18041160, LOC18044526, LOC18047458, LOC18053402, LOC18053506, LOC18056090

MapMan bin: RNA biosynthesis > transcriptional regulation > Homeobox  transcription factor superfamily > transcription factor (WOX)
Identifier: 15.5.3.6
Parent bin: RNA biosynthesis > transcriptional regulation > Homeobox  transcription factor superfamily
